Lipoic acid metabolism - Acididesulfobacillus acetoxydans
KEGG pathway aacx00785
Organism: Acididesulfobacillus acetoxydans (Prokaryotes > Bacteria > Clostridia > Acididesulfobacillus)
Derived from the reference map by orthology, which does not show that the pathway is active here.
Class: Metabolism > Metabolism of cofactors and vitamins

Glycine cleavage system (module M00621, complete in this genome):
1. Glycine + Lipoylprotein <=> [Protein]-S8-aminomethyldihydrolipoyllysine + CO2 (R03425, EC 1.4.4.2). Catalysed by glycine cleavage system P protein (glycine dehydrogenase) subunit 1: DEACI_3685; glycine cleavage system P protein (glycine dehydrogenase) subunit 2: DEACI_3684.
2. [Protein]-S8-aminomethyldihydrolipoyllysine + Tetrahydrofolate <=> Dihydrolipoylprotein + 5,10-Methylenetetrahydrofolate + Ammonia (R04125, EC 2.1.2.10). Catalysed by glycine cleavage system T protein (aminomethyltransferase): DEACI_3687.
3. Dihydrolipoylprotein <=> Lipoylprotein. Dihydrolipoylprotein + NAD+ <=> Lipoylprotein + NADH + H+ (R03815, EC 1.8.1.4). Catalysed by dihydrolipoyl dehydrogenase: DEACI_3728.
4. From the substrate of step 2: Glycine + Tetrahydrofolate => Ammonia + 5,10-Methylenetetrahydrofolate. Glycine + Tetrahydrofolate + NAD+ <=> 5,10-Methylenetetrahydrofolate + Ammonia + CO2 + NADH + H+ (R01221, EC 1.4.1.27). Catalysed by glycine cleavage system P protein (glycine dehydrogenase) subunit 1: DEACI_3685; glycine cleavage system P protein (glycine dehydrogenase) subunit 2: DEACI_3684; dihydrolipoyl dehydrogenase: DEACI_3728; glycine cleavage system T protein (aminomethyltransferase): DEACI_3687; glycine cleavage system H protein: DEACI_3686.

Further reactions:
  Octanoyl-[acp] => [Glycine cleavage system H]-N6-octanoyl-L-lysine. Octanoyl-[acp] + Glycine cleavage system H <=> [Glycine cleavage system H]-N6-octanoyl-L-lysine + Acyl-carrier protein (R12428, EC 2.3.1.181). Catalysed by lipoyl(octanoyl) transferase: DEACI_3681.
  Enzyme N6-(dihydrolipoyl)lysine <=> Enzyme N6-(lipoyl)lysine. Enzyme N6-(dihydrolipoyl)lysine + NAD+ <=> Enzyme N6-(lipoyl)lysine + NADH + H+ (R07618, EC 1.8.1.4). Catalysed by dihydrolipoyl dehydrogenase: DEACI_3728.
  [Glycine cleavage system H]-N6-octanoyl-L-lysine <=> Dihydrolipoylprotein (R12691). Catalysed by lipoyl synthase: DEACI_3683; lipoyl synthase: DEACI_3682.
  (R)-Lipoate => Lipoyl-AMP. ATP + (R)-Lipoate <=> Diphosphate + Lipoyl-AMP (R07770, EC 6.3.1.20). Catalysed by lipoate---protein ligase: DEACI_2204.
  Octanoic acid => [Lipoyl-carrier protein E2]-N6-octanoyl-L-lysine. ATP + Octanoic acid + Lipoyl-carrier protein E2 <=> [Lipoyl-carrier protein E2]-N6-octanoyl-L-lysine + AMP + Diphosphate (R12429, EC 6.3.1.20). Catalysed by lipoate---protein ligase: DEACI_2204.
  (R)-Lipoate => Lipoylprotein. ATP + (R)-Lipoate + Glycine cleavage system H <=> Lipoylprotein + AMP + Diphosphate (R12433, EC 6.3.1.20). Catalysed by lipoate---protein ligase: DEACI_2204.
  Dihydrolipoate => Dihydrolipoyl-AMP. ATP + Dihydrolipoate <=> Dihydrolipoyl-AMP + Diphosphate (R12434). Catalysed by lipoate---protein ligase: DEACI_2204.
  (R)-Lipoate => Enzyme N6-(lipoyl)lysine. ATP + (R)-Lipoate + Lipoyl-carrier protein E2 <=> Enzyme N6-(lipoyl)lysine + AMP + Diphosphate (R12449, EC 6.3.1.20). Catalysed by lipoate---protein ligase: DEACI_2204.

Modules complete in this genome:
  Glycine cleavage system (M00621)
  Pyruvate oxidation, pyruvate => acetyl-CoA (M00307)
